# Citrate cycle (TCA cycle) - Streptomyces koelreuteriae
KEGG pathway skg00020
Organism: Streptomyces koelreuteriae (Prokaryotes > Bacteria > Actinomycetota > Streptomyces)
Derived from the reference map by orthology, which does not show that the pathway is active here.
Class: Metabolism > Carbohydrate metabolism

Citrate cycle (TCA cycle, Krebs cycle) (module M00009, complete in this genome):
1) Acetyl-CoA + Oxaloacetate <=> Citrate. Citrate + CoA <=> Acetyl-CoA + H2O + Oxaloacetate (R00351, EC 2.3.3.1, 2.3.3.5). Catalysed by citrate synthase: KJK29_08545, KJK29_08550, KJK29_21260, KJK29_24415, KJK29_00900.
2) Citrate <=> Isocitrate. Citrate <=> cis-Aconitate + H2O (R01325, EC 4.2.1.3). Catalysed by aconitate hydratase: acnA (KJK29_07760). Then: Isocitrate <=> cis-Aconitate + H2O (R01900, EC 4.2.1.3). Catalysed by aconitate hydratase: acnA. Alternatively: Citrate <=> Isocitrate (R01324, EC 4.2.1.3). Catalysed by aconitate hydratase: acnA.
3) Isocitrate => 2-Oxoglutarate. Isocitrate + NADP+ <=> Oxalosuccinate + NADPH + H+ (R01899, EC 1.1.1.42). Catalysed by isocitrate dehydrogenase: KJK29_03590. Then: Oxalosuccinate <=> 2-Oxoglutarate + CO2 (R00268, EC 1.1.1.42). Catalysed by isocitrate dehydrogenase: KJK29_03590. Alternatively: Isocitrate + NADP+ <=> 2-Oxoglutarate + CO2 + NADPH + H+ (R00267, EC 1.1.1.42). Catalysed by isocitrate dehydrogenase: KJK29_03590.
4) 2-Oxoglutarate + Enzyme N6-(lipoyl)lysine => [Dihydrolipoyllysine-residue succinyltransferase] S-succinyldihydrolipoyllysine. 2-Oxoglutarate + Thiamin diphosphate <=> 3-Carboxy-1-hydroxypropyl-ThPP + CO2 (R00621, EC 1.2.4.2). Catalysed by multifunctional 2-oxoglutarate metabolism enzyme: KJK29_11195. Then: 3-Carboxy-1-hydroxypropyl-ThPP + Enzyme N6-(lipoyl)lysine <=> [Dihydrolipoyllysine-residue succinyltransferase] S-succinyldihydrolipoyllysine + Thiamin diphosphate (R03316, EC 1.2.4.2). Catalysed by multifunctional 2-oxoglutarate metabolism enzyme: KJK29_11195. Alternatively: 2-Oxoglutarate + Enzyme N6-(lipoyl)lysine <=> [Dihydrolipoyllysine-residue succinyltransferase] S-succinyldihydrolipoyllysine + CO2 (R01700, EC 1.2.4.2). Catalysed by multifunctional 2-oxoglutarate metabolism enzyme: KJK29_11195.
5) [Dihydrolipoyllysine-residue succinyltransferase] S-succinyldihydrolipoyllysine <=> Succinyl-CoA + Enzyme N6-(dihydrolipoyl)lysine. Succinyl-CoA + Enzyme N6-(dihydrolipoyl)lysine <=> CoA + [Dihydrolipoyllysine-residue succinyltransferase] S-succinyldihydrolipoyllysine (R02570, EC 2.3.1.61). Catalysed by multifunctional 2-oxoglutarate metabolism enzyme: KJK29_11195.
6) Enzyme N6-(dihydrolipoyl)lysine <=> Enzyme N6-(lipoyl)lysine. Enzyme N6-(dihydrolipoyl)lysine + NAD+ <=> Enzyme N6-(lipoyl)lysine + NADH + H+ (R07618, EC 1.8.1.4). Catalysed by dihydrolipoyl dehydrogenase: lpdA (KJK29_27945).
* Alternative to steps 4-5: 2-Oxoglutarate <=> Succinyl-CoA. 2 Reduced ferredoxin + Succinyl-CoA + CO2 + 2 H+ <=> 2 Oxidized ferredoxin + 2-Oxoglutarate + CoA (R01197, EC 1.2.7.11, 1.2.7.3). Catalysed by 2-oxoglutarate/2-oxoacid ferredoxin oxidoreductase subunit alpha: KJK29_14545; 2-oxoglutarate/2-oxoacid ferredoxin oxidoreductase subunit beta: KJK29_14550.
7) Succinyl-CoA <=> Succinate. ATP + Succinate + CoA <=> ADP + Orthophosphate + Succinyl-CoA (R00405, EC 6.2.1.5). Catalysed by succinyl-CoA synthetase alpha subunit: sucD (KJK29_04990), sucD (KJK29_13565); succinyl-CoA synthetase beta subunit: sucC (KJK29_04995), sucC (KJK29_13570).
8) Succinate <=> Fumarate. Quinone + Succinate <=> Hydroquinone + Fumarate (R02164, EC 1.3.5.1). Catalysed by succinate dehydrogenase flavoprotein subunit: KJK29_03175, KJK29_12070, KJK29_13215; succinate dehydrogenase iron-sulfur subunit: KJK29_03170, KJK29_12075, KJK29_13220; succinate dehydrogenase cytochrome b subunit: KJK29_03180, sdhC (KJK29_13205); succinate dehydrogenase membrane anchor subunit: KJK29_13210.
9) Fumarate <=> (S)-Malate. (S)-Malate <=> Fumarate + H2O (R01082, EC 4.2.1.2). Catalysed by fumarate hydratase, class I: KJK29_12225; fumarate hydratase, class II: KJK29_12230.
10) (S)-Malate <=> Oxaloacetate. (S)-Malate + NAD+ <=> Oxaloacetate + NADH + H+ (R00342, EC 1.1.1.37). Catalysed by malate dehydrogenase: KJK29_13425.

Pyruvate oxidation, pyruvate => acetyl-CoA (module M00307, complete in this genome):
1) Pyruvate + Thiamin diphosphate => 2-(alpha-Hydroxyethyl)thiamine diphosphate. Pyruvate + Thiamin diphosphate <=> 2-(alpha-Hydroxyethyl)thiamine diphosphate + CO2 (R00014, EC 1.2.4.1). Catalysed by pyruvate dehydrogenase E1 component: aceE (KJK29_26765), aceE (KJK29_27930).
2) 2-(alpha-Hydroxyethyl)thiamine diphosphate + Enzyme N6-(lipoyl)lysine <=> [Dihydrolipoyllysine-residue acetyltransferase] S-acetyldihydrolipoyllysine + Thiamin diphosphate (R03270, EC 1.2.4.1). Catalysed by pyruvate dehydrogenase E1 component: aceE.
3) [Dihydrolipoyllysine-residue acetyltransferase] S-acetyldihydrolipoyllysine <=> Acetyl-CoA + Enzyme N6-(dihydrolipoyl)lysine. Acetyl-CoA + Enzyme N6-(dihydrolipoyl)lysine <=> CoA + [Dihydrolipoyllysine-residue acetyltransferase] S-acetyldihydrolipoyllysine (R02569, EC 2.3.1.12). Catalysed by pyruvate dehydrogenase E2 component (dihydrolipoyllysine-residue acetyltransferase): sucB (KJK29_27940).
* Alternative to steps 1-3: Pyruvate => Acetyl-CoA. Pyruvate + CoA + NAD+ <=> Acetyl-CoA + CO2 + NADH + H+ (R00209, EC 1.2.1.104). Catalysed by pyruvate dehydrogenase E1 component: aceE; dihydrolipoyl dehydrogenase: lpdA; pyruvate dehydrogenase E2 component (dihydrolipoyllysine-residue acetyltransferase): sucB. Alternatively: 2 Reduced ferredoxin + Acetyl-CoA + CO2 + 2 H+ <=> 2 Oxidized ferredoxin + Pyruvate + CoA (R01196, EC 1.2.7.11). Catalysed by 2-oxoglutarate/2-oxoacid ferredoxin oxidoreductase subunit alpha: KJK29_14545; 2-oxoglutarate/2-oxoacid ferredoxin oxidoreductase subunit beta: KJK29_14550.
4) Enzyme N6-(dihydrolipoyl)lysine <=> Enzyme N6-(lipoyl)lysine. Reaction R07618 (lpdA), as in step 6 of module M00009.

Further reactions:
* Oxaloacetate => Phosphoenolpyruvate. GTP + Oxaloacetate <=> GDP + Phosphoenolpyruvate + CO2 (R00431, EC 4.1.1.32). Catalysed by phosphoenolpyruvate carboxykinase (GTP): KJK29_12535.
* Oxaloacetate => Phosphoenolpyruvate. ITP + Oxaloacetate <=> IDP + Phosphoenolpyruvate + CO2 (R00726, EC 4.1.1.32). Catalysed by phosphoenolpyruvate carboxykinase (GTP): KJK29_12535.

Modules complete in this genome:
* Citrate cycle, first carbon oxidation, oxaloacetate => 2-oxoglutarate (M00010)
* Citrate cycle, second carbon oxidation, 2-oxoglutarate => oxaloacetate (M00011)
* Gluconeogenesis, oxaloacetate => fructose-6P (M00003)
* Citrate cycle (TCA cycle, Krebs cycle) (M00009)
* Pyruvate oxidation, pyruvate => acetyl-CoA (M00307)
* Methylcitrate cycle (M00982)
